CTP biosynthesis via de novo pathway in Arthrobacter glacialis

Class: Pyrimidine metabolism. Proteins placed by automatic annotation (unreviewed entries).

Sub-pathway: UDP from UMP (UMPK route)
Step 1 of 1: UMP kinase (EC 2.7.4.22). Genes: pyrH (CVS27_19435, A0A2S3ZRT5)
  UMP + ATP = UDP + ADP [RHEA:24400]

Sub-pathway: CTP from UDP
Step 2 of 2: CTP synthase (glutamine hydrolyzing) (EC 6.3.4.2). Genes: pyrG (CVS27_13740, A0A2S3ZUI4)
  UTP + L-glutamine + ATP + H2O = CTP + L-glutamate + ADP + phosphate + 2 H(+) [RHEA:26426]
  L-glutamine + H2O = L-glutamate + NH4(+) [RHEA:15889]
  UTP + NH4(+) + ATP = CTP + ADP + phosphate + 2 H(+) [RHEA:16597]
